Mureine biosynthesis in Ferrovum myxofaciens

Genome GCF_013181415.1 (Betaproteobacteria); 10 of 11 orthologous groups present.

- MurA, UDP-N-acetylglucosamine enolpyruvyl transferase (COG0766; EC 2.5.1.7): HO274_RS07605 (WP_273118364.1, 421 aa)
- MurB, UDP-N-acetylmuramate dehydrogenase (COG0812; 1.3.1.98): HO274_RS06850 (WP_273117980.1, 302 aa)
- MurC, UDP-N-acetylmuramate-alanine ligase (COG0773; EC 6.3.2.8): HO274_RS06855 (WP_273117982.1, 470 aa), HO274_RS08015 (WP_273118548.1, 461 aa)
- MurD, UDP-N-acetylmuramoylalanine-D-glutamate ligase (COG0771; EC 6.3.2.9): HO274_RS06870 (WP_273117987.1, 465 aa)
- MurE, UDP-N-acetylmuramyl tripeptide synthase (COG0769; EC 6.3.2.13): HO274_RS06885 (WP_273117992.1, 504 aa)
- MurF, UDP-N-acetylmuramyl pentapeptide synthase (COG0770; EC 6.3.2.10): HO274_RS06880 (WP_273117991.1, 448 aa)
- Rfe, UDP-N-acetylmuramyl pentapeptide phosphotransferase/UDP-N-acetylglucosamine-1-phosphate transferase (COG0472; EC 2.7.8.13): HO274_RS06875 (WP_031597764.1, 361 aa)
- MurG, UDP-N-acetylglucosamine:LPS N-acetylglucosamine transferase (COG0707; EC 2.4.1.227): HO274_RS06860 (WP_156472671.1, 368 aa)
- DdlA, D-alanine-D-alanine ligase (COG1181; EC 6.3.2.4): HO274_RS08105 (WP_273118584.1, 351 aa)
- Alr, Alanine racemase (COG0787; EC 5.1.1.1): HO274_RS04725 (WP_273121815.1, 357 aa)
Not found in this genome: MurI (COG0796)
